Pyridoxal 5'-phosphate biosynthesis in Micromonospora violae

Class: Cofactor biosynthesis. Proteins placed by automatic annotation (unreviewed entries).

Member: pyridoxal 5'-phosphate synthase (glutamine hydrolyzing) (EC 4.3.3.6). Genes: pdxS (EV382_0776, A0A4Q7U9B6)
  aldehydo-D-ribose 5-phosphate + D-glyceraldehyde 3-phosphate + L-glutamine = pyridoxal 5'-phosphate + L-glutamate + phosphate + 3 H2O + H(+) [RHEA:31507]
Member: pyridoxal 5'-phosphate synthase (glutamine hydrolyzing) (EC 4.3.3.6); glutaminase (EC 3.5.1.2). Genes: pdxT (EV382_0777, A0A4Q7UBR2)
  aldehydo-D-ribose 5-phosphate + D-glyceraldehyde 3-phosphate + L-glutamine = pyridoxal 5'-phosphate + L-glutamate + phosphate + 3 H2O + H(+) [RHEA:31507]
  L-glutamine + H2O = L-glutamate + NH4(+) [RHEA:15889]
